Organism: Ferrovum myxofaciens. Proteins placed by automatic annotation (unreviewed entries).

Member: anhydro-N-acetylmuramic acid kinase (EC 2.7.1.170). Genes: anmK (FEMY_17950, A0A8F3IGI2)
  1,6-anhydro-N-acetyl-beta-muramate + ATP + H2O = N-acetyl-D-muramate 6-phosphate + ADP + H(+) [RHEA:24952]

Pathway: 1,6-anhydro-N-acetylmuramate degradation (amino-sugar metabolism) in Ferrovum myxofaciens.
